# Pyrimidine metabolism - Selenomonas timonae
KEGG pathway stim00240
Organism: Selenomonas timonae (Prokaryotes > Bacteria > other Bacillota > Selenomonas)
Projected from a reference pathway through KEGG orthologs, so not all of it need apply to this organism.
Only part of this genome's gene assignments is listed here.
Class: Metabolism > Nucleotide metabolism

Reactions:
* L-Glutamine => Carbamoyl phosphate. 2 ATP + L-Glutamine + HCO3- + H2O <=> 2 ADP + Orthophosphate + L-Glutamate + Carbamoyl phosphate (R00575, EC 6.3.5.5). Catalysed by carbamoyl-phosphate synthase large subunit: carB (H1B31_08625); carbamoyl-phosphate synthase small subunit: carA (H1B31_08620).
* N-Carbamoyl-L-aspartate <=> (S)-Dihydroorotate. (S)-Dihydroorotate + H2O <=> N-Carbamoyl-L-aspartate (R01993, EC 3.5.2.3). Catalysed by dihydroorotase: H1B31_08615.
* Orotidine 5'-phosphate => UMP. Orotidine 5'-phosphate <=> UMP + CO2 (R00965, EC 4.1.1.23). Catalysed by orotidine-5'-phosphate decarboxylase: pyrF (H1B31_06770).
* dUDP <=> dUTP. ATP + dUDP <=> ADP + dUTP (R02331, EC 2.7.4.6). Catalysed by nucleoside-diphosphate kinase: ndk (H1B31_04880).
* dUMP => dTMP. 5,10-Methylenetetrahydrofolate + dUMP + NADPH + H+ <=> Tetrahydrofolate + dTMP + NADP+ (R06613, EC 2.1.1.148). Catalysed by thymidylate synthase (FAD): thyX (H1B31_06895).
* dTDP <=> dTTP. ATP + dTDP <=> ADP + dTTP (R02093, EC 2.7.4.6). Catalysed by nucleoside-diphosphate kinase: ndk.
* UDP <=> UTP. ATP + UDP <=> ADP + UTP (R00156, EC 2.7.4.6). Catalysed by nucleoside-diphosphate kinase: ndk.
* CTP <=> CDP. ATP + CDP <=> ADP + CTP (R00570, EC 2.7.4.6). Catalysed by nucleoside-diphosphate kinase: ndk.
* Uracil => UMP. UMP + Diphosphate <=> Uracil + 5-Phospho-alpha-D-ribose 1-diphosphate (R00966, EC 2.4.2.9). Catalysed by uracil phosphoribosyltransferase: upp (H1B31_10825); pyrimidine operon attenuation protein / uracil phosphoribosyltransferase: pyrR (H1B31_10880).
* UMP => Uridine. UMP + H2O <=> Uridine + Orthophosphate (R00963, EC 3.1.3.5). Catalysed by 5'/3'-nucleotidase: surE (H1B31_08775).
* dUMP => Deoxyuridine. dUMP + H2O <=> Deoxyuridine + Orthophosphate (R02102, EC 3.1.3.5). Catalysed by 5'/3'-nucleotidase: surE.
* dTMP => Thymidine. dTMP + H2O <=> Thymidine + Orthophosphate (R01569, EC 3.1.3.5). Catalysed by 5'/3'-nucleotidase: surE.
* dTTP => dTMP. dTTP + H2O <=> dTMP + Diphosphate (R11323, EC 3.6.1.-). Catalysed by nucleoside triphosphate pyrophosphatase: maf (H1B31_03560).
* UTP => UMP. UTP + H2O <=> UMP + Diphosphate (R00662, EC 3.6.1.-). Catalysed by nucleoside triphosphate pyrophosphatase: maf.
* CTP => CMP. CTP + H2O <=> CMP + Diphosphate (R00515, EC 3.6.1.-). Catalysed by nucleoside triphosphate pyrophosphatase: maf.
* CMP => Cytidine. CMP + H2O <=> Cytidine + Orthophosphate (R00511, EC 3.1.3.5). Catalysed by 5'/3'-nucleotidase: surE.
* CMP <=> CDP. ATP + CMP <=> ADP + CDP (R00512, EC 2.7.4.25). Catalysed by CMP/dCMP kinase: H1B31_08455.
* dCDP <=> dCTP. ATP + dCDP <=> ADP + dCTP (R02326, EC 2.7.4.6). Catalysed by nucleoside-diphosphate kinase: ndk.
* dCMP => dUMP. dCMP + H2O <=> dUMP + Ammonia (R01663, EC 3.5.4.12). Catalysed by dCMP deaminase: H1B31_02635.
* dCMP => Deoxycytidine. dCMP + H2O <=> Deoxycytidine + Orthophosphate (R01664, EC 3.1.3.5). Catalysed by 5'/3'-nucleotidase: surE.
* dCMP <=> dCDP. ATP + dCMP <=> ADP + dCDP (R01665, EC 2.7.4.25). Catalysed by CMP/dCMP kinase: H1B31_08455.
* 2'-Deoxy-5-hydroxymethylcytidine-5'-diphosphate => 2'-Deoxy-5-hydroxymethylcytidine-5'-triphosphate. 2'-Deoxy-5-hydroxymethylcytidine-5'-diphosphate + ATP <=> 2'-Deoxy-5-hydroxymethylcytidine-5'-triphosphate + ADP (R00139, EC 2.7.4.6). Catalysed by nucleoside-diphosphate kinase: ndk.
* 3'-UMP => Uridine. 3'-UMP + H2O <=> Uridine + Orthophosphate (R01877, EC 3.1.3.6). Catalysed by 5'/3'-nucleotidase: surE.
* 3'-CMP => Cytidine. 3'-CMP + H2O <=> Cytidine + Orthophosphate (R02370, EC 3.1.3.6). Catalysed by 5'/3'-nucleotidase: surE.
